Fatty acid biosynthesis in Crenobacter luteus

Class: Lipid metabolism. Proteins placed by automatic annotation (unreviewed entries).

Member: enoyl-[acyl-carrier-protein] reductase (NADH) (EC 1.3.1.9). Genes: AVW16_02750 (A0A165EMK4), AVW16_10325 (A0A165FC50)
  a 2,3-saturated acyl-[ACP] + NAD(+) = a (2E)-enoyl-[ACP] + NADH + H(+) [RHEA:10240]
Member: beta-ketoacyl-[acyl-carrier-protein] synthase III (EC 2.3.1.180). Genes: fabH (AVW16_09930, A0A161SGK6)
  malonyl-[ACP] + acetyl-CoA + H(+) = 3-oxobutanoyl-[ACP] + CO2 + CoA [RHEA:12080]
Member: 3-oxoacyl-[acyl-carrier-protein] reductase (EC 1.1.1.100). Genes: fabG (AVW16_09920, A0A161R7Q1)
  a (3R)-hydroxyacyl-[ACP] + NADP(+) = a 3-oxoacyl-[ACP] + NADPH + H(+) [RHEA:17397]
Member: beta-ketoacyl-[acyl-carrier-protein] synthase I (EC 2.3.1.41); beta-ketoacyl-[acyl-carrier-protein] synthase II (EC 2.3.1.179). Genes: AVW16_09910 (A0A163CL57)
  a fatty acyl-[ACP] + malonyl-[ACP] + H(+) = a 3-oxoacyl-[ACP] + holo-[ACP] + CO2 [RHEA:22836]
  (9Z)-hexadecenoyl-[ACP] + malonyl-[ACP] + H(+) = 3-oxo-(11Z)-octadecenoyl-[ACP] + holo-[ACP] + CO2 [RHEA:55040]
Other members. Genes: AVW16_13065 (A0A161R5B9), acpP (AVW16_09915, A0A163CL73)
